Organism: Flavipsychrobacter stenotrophus. Proteins placed by automatic annotation (unreviewed entries).

Member: beta-ketoacyl-[acyl-carrier-protein] synthase III (EC 2.3.1.180). Genes: fabH (CJD36_014170, A0A2S7SW04)
  malonyl-[ACP] + acetyl-CoA + H(+) = 3-oxobutanoyl-[ACP] + CO2 + CoA [RHEA:12080]
Member: 3-oxoacyl-[acyl-carrier-protein] reductase (EC 1.1.1.100). Genes: fabG (CJD36_014165, A0A2S7SW09)
  a (3R)-hydroxyacyl-[ACP] + NADP(+) = a 3-oxoacyl-[ACP] + NADPH + H(+) [RHEA:17397]
Member: beta-ketoacyl-[acyl-carrier-protein] synthase I (EC 2.3.1.41); beta-ketoacyl-[acyl-carrier-protein] synthase II (EC 2.3.1.179). Genes: fabF (CJD36_022090, A0A2S7SQ40), fabF (CJD36_007435, A0A2S7SXG4)
  a fatty acyl-[ACP] + malonyl-[ACP] + H(+) = a 3-oxoacyl-[ACP] + holo-[ACP] + CO2 [RHEA:22836]
  (9Z)-hexadecenoyl-[ACP] + malonyl-[ACP] + H(+) = 3-oxo-(11Z)-octadecenoyl-[ACP] + holo-[ACP] + CO2 [RHEA:55040]
Other members. Genes: CJD36_021575 (A0A2S7SQJ1), acpP (CJD36_007440, A0A2S7SXG8)

Pathway: fatty acid biosynthesis (lipid metabolism) in Flavipsychrobacter stenotrophus.
